Organism: Candidatus Symbiobacter mobilis CR. Proteins placed by automatic annotation (unreviewed entries).

Sub-pathway: FAD from FMN
Step 1 of 1: FAD synthase (EC 2.7.7.2); riboflavin kinase (EC 2.7.1.26). Genes: Cenrod_0565 (U5N8U1)
  FMN + ATP + H(+) = FAD + diphosphate [RHEA:17237]
  riboflavin + ATP = FMN + ADP + H(+) [RHEA:14357]

Pathway: FAD biosynthesis (cofactor biosynthesis) in Candidatus Symbiobacter mobilis CR.
